Protein homeostasis > ubiquitin-proteasome system > 26S proteasome > 19S regulatory particle > base subcomplex > regulatory component RPN1
Cucumis sativus, MapMan bin assignment (MapMan store resource 536)

Identifier: 19.2.5.2.1.7
Parent bin: Protein homeostasis > ubiquitin-proteasome system > 26S proteasome > 19S regulatory particle > base subcomplex

Genes assigned to this bin (1):
- csav3_7g003090
